A KEGG organism pathway
Organism: Klebsiella variicola DSM 15968 (Prokaryotes > Bacteria > Enterobacteria > Klebsiella)
Projected from a reference pathway through KEGG orthologs, so not all of it need apply to this organism.

Reactions
  L-Tyrosine <=> 3-(4-Hydroxyphenyl)pyruvate. L-Tyrosine + 2-Oxoglutarate <=> 3-(4-Hydroxyphenyl)pyruvate + L-Glutamate (R00734, EC 2.6.1.1, 2.6.1.57, 2.6.1.9). Catalysed by aspartate aminotransferase: SP68_05895, SP68_24785; aspartate aminotransferase: SP68_23340; histidinol-phosphate aminotransferase: SP68_06385; aromatic-amino-acid transaminase: SP68_00520, SP68_16315.
  Prephenate => 3-(4-Hydroxyphenyl)pyruvate. Prephenate + NAD+ <=> 3-(4-Hydroxyphenyl)pyruvate + CO2 + NADH + H+ (R01728, EC 1.3.1.12). Catalysed by chorismate mutase / prephenate dehydrogenase: tyrA (SP68_08680).

Compounds on the reference map, across all species
L-Tyrosine; L-Proline; Prephenate; 3-(4-Hydroxyphenyl)pyruvate; Coumermycin A1; Novobiocin; Clorobiocin; 3-Dimethylallyl-4-hydroxyphenylpyruvate; 3-Dimethylallyl-4-hydroxymandelic acid; 3-Dimethylallyl-4-hydroxybenzoate; 3-Dimethylallyl-4-hydroxybenzaldehyde; 3-Dimethylallyl-beta-hydroxy-L-tyrosyl-[pcp]; L-Tyrosyl-[pcp]; beta-Hydroxy-L-tyrosyl-[pcp]; beta-Keto-L-tyrosyl-[pcp]; 2-Hydroxy-beta-keto-L-tyrosyl-[pcp]; 3-Amino-4,7-dihydroxycoumarin; 3-Amino-4,7-dihydroxy-8-chlorocoumarin; L-Prolyl-[pcp]; Chlorobiocic acid; Novclobiocin 105; Novclobiocin 104; Novobiocic acid; Demethyldecarbamoylnovobiocin; Decarbamoylnovobiocin; 3-Methylpyrrole-2,4-dicarboxylic acid; Coumermic acid; Coumermycin D; dTDP-5-dimethyl-L-lyxose; Pyrrole-2-carbonyl-[pcp]; 8-Demethylnovobiocic acid; 5-[[(4,7-Dihydroxy-2-oxo-2H-1-benzopyran-3-yl)amino]carbonyl]-4-methyl-1H-pyrrole-3-carboxylate

This pathway is Novobiocin biosynthesis - Klebsiella variicola DSM 15968.
KEGG pathway kvq00401
Class: Metabolism > Biosynthesis of other secondary metabolites

Drugs
  Coumermycin (USAN)

Related pathways
  Arginine and proline metabolism; Phenylalanine, tyrosine and tryptophan biosynthesis; Polyketide sugar unit biosynthesis
